Organism: Sorghum bicolor
Source: MapMan bin assignment (PLAZA 5.0)

Genes assigned to this bin (1):
- LOC8056600

MapMan bin: RNA processing > RNA modification > pseudouridylation > tRNA pseudouridine synthase (Pus10)
Identifier: 16.5.3.5
Parent bin: RNA processing > RNA modification > pseudouridylation
